2-deoxy-D-ribose 1-phosphate degradation in Natronorubrum bangense JCM 10635

Class: Carbohydrate degradation. Proteins placed by automatic annotation (unreviewed entries).

Sub-pathway: D-glyceraldehyde 3-phosphate and acetaldehyde from 2-deoxy-alpha-D-ribose 1-phosphate
Step 2 of 2: deoxyribose-phosphate aldolase (EC 4.1.2.4). Genes: deoC (C494_03965, L9WQ00)
  2-deoxy-D-ribose 5-phosphate = D-glyceraldehyde 3-phosphate + acetaldehyde [RHEA:12821]
